Pathway: Methane metabolism - Lederbergia lenta
KEGG pathway blen00680
Organism: Lederbergia lenta (Prokaryotes > Bacteria > Bacilli > Lederbergia)
Derived from the reference map by orthology, which does not show that the pathway is active here.
Class: Metabolism > Energy metabolism

Methane is metabolized principally by methanotrophs and methanogens in the global carbon cycle. Methanotrophs consume methane as the only source of carbon, while methanogens produce methane as a metabolic byproduct. Methylotrophs, which are microorganisms that can obtain energy for growth by oxidizing one-carbon compounds, such as methanol and methane, are situated between methanotrophs and methanogens. Methanogens can obtain energy for growth by converting a limited number of substrates to methane under anaerobic conditions. Three types of methanogenic pathways are known: CO2 to methane, methanol to methane, and acetate to methane. Methanogens use 2-mercaptoethanesulfonate (CoM; coenzyme M) as the terminal methyl carrier in methanogenesis and have four enzymes for CoM biosynthesis. Coenzyme B-Coenzyme M heterodisulfide reductase (Hdr), requiring for the final reaction steps of methanogenic pathway, is divided into two types: cytoplasmic HdrABC in most methanogens and membrane-bound HdrED in Methanosarcina species. In methanotrophs and methyltrophs methane is oxidized to form formaldehyde, which is at the diverging point for further oxidation to CO2 for energy source and assimilation for biosynthesis. There are three pathways that convert formaldehyde to C2 or C3 compounds: serine pathway, ribulose monophosphate pathway, and xylulose monophosphate pathway. The first two pathways are found in prokaryotes and the third is found in yeast. As a special case of methylotrophs, various amines can be used as carbon sources in trimethylamine metabolism.

Formaldehyde assimilation, ribulose monophosphate pathway (module M00345, complete in this genome)
(1) D-Ribulose 5-phosphate + Formaldehyde <=> D-arabino-Hex-3-ulose 6-phosphate (R05338, EC 4.1.2.43). Catalysed by 3-hexulose-6-phosphate synthase: hxlA_1 (NCTC4824_00834), hxlA_2 (NCTC4824_02164).
(2) D-arabino-Hex-3-ulose 6-phosphate <=> D-Fructose 6-phosphate (R05339, EC 5.3.1.27). Catalysed by 6-phospho-3-hexuloisomerase: hxlB_1 (NCTC4824_00835), hxlB_2 (NCTC4824_02163).
(3) D-Fructose 6-phosphate => D-Fructose 1,6-bisphosphate. ATP + D-Fructose 6-phosphate <=> ADP + D-Fructose 1,6-bisphosphate (R00756, EC 2.7.1.11). Catalysed by 6-phosphofructokinase 1: pfkA (NCTC4824_01393).
(4) D-Fructose 1,6-bisphosphate <=> D-Glyceraldehyde 3-phosphate. D-Fructose 1,6-bisphosphate <=> Glycerone phosphate + D-Glyceraldehyde 3-phosphate (R01068, EC 4.1.2.13). Catalysed by fructose-bisphosphate aldolase, class I: fda (NCTC4824_00613); fructose-bisphosphate aldolase, class II: fbaA (NCTC4824_03896).

Serine biosynthesis, glycerate-3P => serine (module M00020, complete in this genome)
(1) 3-Phospho-D-glycerate => 3-Phosphonooxypyruvate. 3-Phospho-D-glycerate + NAD+ <=> 3-Phosphonooxypyruvate + NADH + H+ (R01513, EC 1.1.1.95). Catalysed by D-3-phosphoglycerate dehydrogenase / 2-oxoglutarate reductase: serA_1 (NCTC4824_01198).
(2) 3-Phosphonooxypyruvate => O-Phospho-L-serine. O-Phospho-L-serine + 2-Oxoglutarate <=> 3-Phosphonooxypyruvate + L-Glutamate (R04173, EC 2.6.1.52). Catalysed by phosphoserine aminotransferase: psa (NCTC4824_02219).
(3) O-Phospho-L-serine => L-Serine. O-Phospho-L-serine + H2O <=> L-Serine + Orthophosphate (R00582, EC 3.1.3.3). Catalysed by phosphoserine phosphatase: yjjG_1 (NCTC4824_02077).

Further reactions
Glycine => L-Serine. 5,10-Methylenetetrahydrofolate + Glycine + H2O <=> Tetrahydrofolate + L-Serine (R00945, EC 2.1.2.1). Catalysed by glycine hydroxymethyltransferase: glyA (NCTC4824_03880).
2-Phospho-D-glycerate <=> Phosphoenolpyruvate. 2-Phospho-D-glycerate <=> Phosphoenolpyruvate + H2O (R00658, EC 4.2.1.11). Catalysed by enolase 1/2/3: eno (NCTC4824_03408).
Phosphoenolpyruvate => Oxaloacetate. Orthophosphate + Oxaloacetate <=> H2O + Phosphoenolpyruvate + CO2 (R00345, EC 4.1.1.31). Catalysed by phosphoenolpyruvate carboxylase: ppc (NCTC4824_01901).
Oxaloacetate => (S)-Malate. (S)-Malate + NAD+ <=> Oxaloacetate + NADH + H+ (R00342, EC 1.1.1.37). Catalysed by malate dehydrogenase: mdh (NCTC4824_01400).
Acetate <=> Acetyl phosphate. ATP + Acetate <=> ADP + Acetyl phosphate (R00315, EC 2.7.2.1). Catalysed by acetate kinase: ackA (NCTC4824_01374).
Acetyl phosphate <=> Acetyl-CoA. Acetyl-CoA + Orthophosphate <=> CoA + Acetyl phosphate (R00230, EC 2.3.1.8). Catalysed by phosphate acetyltransferase: pta (NCTC4824_03924).
Acetate <=> Acetyl-CoA. ATP + Acetate + CoA <=> AMP + Diphosphate + Acetyl-CoA (R00235, EC 6.2.1.1). Catalysed by acetyl-CoA synthetase: acsA_2 (NCTC4824_01230), acsA_3 (NCTC4824_01349), acsA_4 (NCTC4824_01364).
(2R)-3-Sulfolactate => 3-Sulfopyruvate. (2R)-3-Sulfolactate + NAD+ <=> 3-Sulfopyruvate + NADH + H+ (R07136, EC 1.1.1.37). Catalysed by malate dehydrogenase: mdh.
D-Fructose 1,6-bisphosphate => D-Fructose 6-phosphate. D-Fructose 1,6-bisphosphate + H2O <=> D-Fructose 6-phosphate + Orthophosphate (R00762, EC 3.1.3.11). Catalysed by fructose-1,6-bisphosphatase III: fbp (NCTC4824_04219).
L-Serine => 5,10-Methylenetetrahydromethanopterin. L-Serine + 5,6,7,8-Tetrahydromethanopterin <=> 5,10-Methylenetetrahydromethanopterin + Glycine + H2O (R09099, EC 2.1.2.1). Catalysed by glycine hydroxymethyltransferase: glyA.
2-Phospho-D-glycerate <=> 3-Phospho-D-glycerate (R01518, EC 5.4.2.11, 5.4.2.12). Catalysed by 2,3-bisphosphoglycerate-dependent phosphoglycerate mutase: gpm (NCTC4824_02284); 2,3-bisphosphoglycerate-independent phosphoglycerate mutase: gpmI (NCTC4824_03409).
S-(Hydroxymethyl)glutathione => S-Formylglutathione. S-(Hydroxymethyl)glutathione + NAD+ <=> S-Formylglutathione + NADH + H+ (R06983, EC 1.1.1.284). Catalysed by S-(hydroxymethyl)glutathione dehydrogenase / alcohol dehydrogenase: fdhA (NCTC4824_01224).

Modules complete in this genome
Serine biosynthesis, glycerate-3P => serine (M00020)
Formaldehyde assimilation, ribulose monophosphate pathway (M00345)
